# Biosynthesis of various plant secondary metabolites - Thalassotalea psychrophila
KEGG pathway tpsy00999
Organism: Thalassotalea psychrophila (Prokaryotes > Bacteria > other Gammaproteobacteria > Thalassotalea)
Derived from the reference map by orthology, which does not show that the pathway is active here.
Only part of this genome's gene assignments is listed here.
Class: Metabolism > Biosynthesis of other secondary metabolites

[Reactions]
- L-Methionine => S-Adenosyl-L-methionine. Orthophosphate + Diphosphate + S-Adenosyl-L-methionine <=> ATP + L-Methionine + H2O (R00177, EC 2.5.1.6). Catalysed by S-adenosylmethionine synthetase: metK (RGQ13_04400).
- cis-beta-D-Glucosyl-2-hydroxycinnamate => cis-2-Hydroxycinnamate. cis-beta-D-Glucosyl-2-hydroxycinnamate + H2O <=> cis-2-Hydroxycinnamate + D-Glucose (R04998, EC 3.2.1.21). Catalysed by beta-glucosidase: RGQ13_00400, RGQ13_03545, RGQ13_03580, RGQ13_15630, bglX (RGQ13_16760), RGQ13_16765; beta-glucosidase: RGQ13_15640.
- 3-Dehydroshikimate => 3,5-Dehydroshikimate. 3-Dehydroshikimate + NADP+ <=> 3,5-Dehydroshikimate + NADPH + H+ (R12885, EC 1.1.1.25). Catalysed by shikimate dehydrogenase: aroE (RGQ13_00130).
